Organism: Pseudonocardia cypriaca. Proteins placed by automatic annotation (unreviewed entries).

Member. Genes: FB388_2582 (A0A543GGL6)
  a CDP-1,2-diacyl-sn-glycerol + 1D-myo-inositol 3-phosphate = a 1,2-diacyl-sn-glycero-3-phospho-(1D-myo-inositol-3-phosphate) + CMP + H(+) [RHEA:60504]
  1,2-di-(9Z-octadecenoyl)-sn-glycero-3-cytidine-5'-diphosphate + 1D-myo-inositol 3-phosphate = 1,2-di-(9Z-octadecenoyl)-sn-glycero-3-phospho-(1D-myo-inositol-3-phosphate) + CMP + H(+) [RHEA:61216]

Pathway: phosphatidylinositol phosphate biosynthesis (phospholipid metabolism) in Pseudonocardia cypriaca.
